Clusters of the STRING functional association network
Organism: Pseudomonas koreensis
Each line gives the genes, then the name.

ANH96720.1 (Mannose-1-phosphate guanylyltransferase/mannose-6-phosphate isomerase); galU (UTP--glucose-1-phosphate uridylyltransferase); galU-2 (UTP--glucose-1-phosphate uridylyltransferase); prs (Ribose-phosphate pyrophosphokinase); ANI00726.1 (Phosphoglucomutase); glmU (UDP-N-acetylglucosamine diphosphorylase/glucosamine-1-phosphate N-acet) -> Galactose metabolism, and mannose-6-phosphate isomerase activity
glmM (Phosphoglucosamine mutase); ANH96774.1 (Iron dicitrate transport regulator FecR); ANH96775.1 (N-acetylglucosamine-6-phosphate deacetylase); ANH96776.1 (GntR family transcriptional regulator); glmS (Glutamine--fructose-6-phosphate aminotransferase) -> Amino sugar and nucleotide sugar metabolism
ANH96568.1 (Phosphoenolpyruvate--protein phosphotransferase); ANH96569.1 (1-phosphofructokinase); ANH96570.1 (PTS fructose transporter subunit IIBC); ANH96630.1 (Phosphocarrier protein HPr); ANH96631.1 (RNase adaptor protein RapZ); ptsN (PTS IIA-like nitrogen-regulatory protein PtsN); raiA (Ribosomal subunit interface protein); ANH96772.1 (PTS N-acetyl-D-glucosamine transporter); ANH96773.1 (Phosphoenolpyruvate--protein phosphotransferase); ANH98733.1 (DeoR family transcriptional regulator); ANH99559.1 (Glycerophosphodiester phosphodiesterase); ANH99766.1 (Aquaporin); glpK (Glycerol kinase); ANH99768.1 (DeoR family transcriptional regulator); GlpD (Glycerol-3-phosphate dehydrogenase); ANI00864.1 (XRE family transcriptional regulator) -> Mixed, incl. Carbohydrate import across plasma membrane, and DeoR C terminal sensor domain
ANH96568.1 (Phosphoenolpyruvate--protein phosphotransferase); ANH96569.1 (1-phosphofructokinase); ANH96570.1 (PTS fructose transporter subunit IIBC); ANH96630.1 (Phosphocarrier protein HPr); ANH96631.1 (RNase adaptor protein RapZ); ptsN (PTS IIA-like nitrogen-regulatory protein PtsN); raiA (Ribosomal subunit interface protein); ANH96772.1 (PTS N-acetyl-D-glucosamine transporter); ANH96773.1 (Phosphoenolpyruvate--protein phosphotransferase); ANH98733.1 (DeoR family transcriptional regulator); ANI00864.1 (XRE family transcriptional regulator) -> Carbohydrate import across plasma membrane, and DeoR C terminal sensor domain
ANH96568.1 (Phosphoenolpyruvate--protein phosphotransferase); ANH96569.1 (1-phosphofructokinase); ANH96570.1 (PTS fructose transporter subunit IIBC); ANH96772.1 (PTS N-acetyl-D-glucosamine transporter); ANH96773.1 (Phosphoenolpyruvate--protein phosphotransferase) -> Phosphotransferase system, and Phosphotransferase system (PTS)
ANH99559.1 (Glycerophosphodiester phosphodiesterase); ANH99766.1 (Aquaporin); glpK (Glycerol kinase); ANH99768.1 (DeoR family transcriptional regulator); GlpD (Glycerol-3-phosphate dehydrogenase) -> Glycerol metabolic process, and Major intrinsic protein
ANH96046.1 (LacI family transcriptional regulator); ANH96047.1 (TonB-dependent receptor); ANH96048.1 (Nitrilotriacetate monooxygenase); ANH96049.1 (L-glyceraldehyde 3-phosphate reductase); ANH97977.1 (Sugar ABC transporter); ANH97978.1 (Sugar ABC transporter permease); ANH97979.1 (Sugar ABC transporter substrate-binding protein); ANH98181.1 (Bifunctional glyoxylate/hydroxypyruvate reductase B); ANH98182.1 (MFS transporter); ANH98183.1 (2-dehydro-3-deoxygluconokinase); ANH98184.1 (AP endonuclease); ANH98185.1 (Transcriptional regulator); xylB (Xylulokinase); ANH98364.1 (Fructokinase); ANH98365.1 (Hypothetical protein); ANH98472.1 (LacI family transcriptional regulator); rbsD (D-ribose pyranase); rbsK (Ribokinase); ANH99006.1 (LacI family transcriptional regulator); ANH99007.1 (ABC transporter permease); ANH99008.1 (Sugar ABC transporter ATP-binding protein); ANH99009.1 (LacI family transcriptional regulator); ANI00998.1 (Sugar kinase); ANH99390.1 (Allantoin permease); ANH99391.1 (ADP-ribosylglycohydrolase); ANH99392.1 (GntR family transcriptional regulator); ANI00999.1 (L-arabinose ABC transporter permease AraH); araG (L-arabinose transporter ATP-binding protein); ANH99394.1 (Sugar ABC transporter substrate-binding protein); ANH99395.1 (Short-chain dehydrogenase); ANH99396.1 (Gluconolaconase); ANH99398.1 (Proteophosphoglycan precursor); ANH99399.1 (DUF4823 domain-containing protein); ANH99578.1 (Permease DsdX); ANH99579.1 (Gluconokinase); ANH99580.1 (LacI family transcriptional regulator) -> Mixed, incl. Pentose transmembrane transport, and Periplasmic binding protein-like domain
ANH97977.1 (Sugar ABC transporter); ANH97978.1 (Sugar ABC transporter permease); ANH97979.1 (Sugar ABC transporter substrate-binding protein); ANH98181.1 (Bifunctional glyoxylate/hydroxypyruvate reductase B); ANH98182.1 (MFS transporter); ANH98183.1 (2-dehydro-3-deoxygluconokinase); ANH98184.1 (AP endonuclease); ANH98185.1 (Transcriptional regulator); xylB (Xylulokinase); ANH98364.1 (Fructokinase); ANH98365.1 (Hypothetical protein); ANH98472.1 (LacI family transcriptional regulator); rbsD (D-ribose pyranase); rbsK (Ribokinase); ANH99006.1 (LacI family transcriptional regulator); ANH99007.1 (ABC transporter permease); ANH99008.1 (Sugar ABC transporter ATP-binding protein); ANH99009.1 (LacI family transcriptional regulator); ANI00998.1 (Sugar kinase); ANH99390.1 (Allantoin permease); ANH99391.1 (ADP-ribosylglycohydrolase); ANH99392.1 (GntR family transcriptional regulator); ANI00999.1 (L-arabinose ABC transporter permease AraH); araG (L-arabinose transporter ATP-binding protein); ANH99394.1 (Sugar ABC transporter substrate-binding protein); ANH99395.1 (Short-chain dehydrogenase); ANH99396.1 (Gluconolaconase); ANH99398.1 (Proteophosphoglycan precursor); ANH99399.1 (DUF4823 domain-containing protein) -> Mixed, incl. Pentose transmembrane transport, and Periplasmic binding protein domain
ANH97977.1 (Sugar ABC transporter); ANH97978.1 (Sugar ABC transporter permease); ANH97979.1 (Sugar ABC transporter substrate-binding protein); ANH98181.1 (Bifunctional glyoxylate/hydroxypyruvate reductase B); ANH98182.1 (MFS transporter); ANH98183.1 (2-dehydro-3-deoxygluconokinase); ANH98184.1 (AP endonuclease); ANH98185.1 (Transcriptional regulator); xylB (Xylulokinase); ANH98364.1 (Fructokinase); ANH98365.1 (Hypothetical protein); ANH98472.1 (LacI family transcriptional regulator); rbsD (D-ribose pyranase); rbsK (Ribokinase); ANH99006.1 (LacI family transcriptional regulator); ANH99007.1 (ABC transporter permease); ANH99008.1 (Sugar ABC transporter ATP-binding protein); ANH99009.1 (LacI family transcriptional regulator); ANI00999.1 (L-arabinose ABC transporter permease AraH); araG (L-arabinose transporter ATP-binding protein); ANH99394.1 (Sugar ABC transporter substrate-binding protein) -> Mixed, incl. Pentose transmembrane transport, and Periplasmic binding protein domain
ANH97977.1 (Sugar ABC transporter); ANH97978.1 (Sugar ABC transporter permease); ANH97979.1 (Sugar ABC transporter substrate-binding protein); rbsD (D-ribose pyranase); rbsK (Ribokinase); ANH99006.1 (LacI family transcriptional regulator); ANH99007.1 (ABC transporter permease); ANH99008.1 (Sugar ABC transporter ATP-binding protein); ANH99009.1 (LacI family transcriptional regulator); ANI00999.1 (L-arabinose ABC transporter permease AraH); araG (L-arabinose transporter ATP-binding protein); ANH99394.1 (Sugar ABC transporter substrate-binding protein) -> Mixed, incl. Pentose transmembrane transport, and D-ribose metabolic process
rbsD (D-ribose pyranase); rbsK (Ribokinase); ANH99007.1 (ABC transporter permease); ANH99008.1 (Sugar ABC transporter ATP-binding protein); ANH99009.1 (LacI family transcriptional regulator) -> D-ribose metabolic process, and Pentose transmembrane transporter activity
fusA (Translation elongation factor G); rplL (50S ribosomal protein L7/L12); rplJ (50S ribosomal protein L10); rplA (50S ribosomal protein L1); rplK (50S ribosomal protein L11) -> Large ribosomal subunit rRNA binding, and Ribosomal protein L7/L12, C-terminal/adaptor protein ClpS-like
ANH98181.1 (Bifunctional glyoxylate/hydroxypyruvate reductase B); ANH98182.1 (MFS transporter); ANH98183.1 (2-dehydro-3-deoxygluconokinase); ANH98184.1 (AP endonuclease); ANH98185.1 (Transcriptional regulator) -> Mixed, incl. Periplasmic binding protein-like domain, and Glyoxylate reductase activity
ANI00998.1 (Sugar kinase); ANH99390.1 (Allantoin permease); ANH99391.1 (ADP-ribosylglycohydrolase); ANH99392.1 (GntR family transcriptional regulator); ANH99395.1 (Short-chain dehydrogenase); ANH99396.1 (Gluconolaconase); ANH99398.1 (Proteophosphoglycan precursor); ANH99399.1 (DUF4823 domain-containing protein) -> Mixed, incl. Site of DNA damage, and Gluconolactonase activity
ANH96046.1 (LacI family transcriptional regulator); ANH96047.1 (TonB-dependent receptor); ANH96048.1 (Nitrilotriacetate monooxygenase); ANH96049.1 (L-glyceraldehyde 3-phosphate reductase); ANH99578.1 (Permease DsdX); ANH99579.1 (Gluconokinase); ANH99580.1 (LacI family transcriptional regulator) -> Mixed, incl. Regulation of glucose metabolic process, and Shikimate kinase
ANH97746.1 (ABC transporter ATP-binding protein); ANH97747.1 (ABC transporter ATP-binding protein); ANH97748.1 (ABC transporter permease); ANH97749.1 (Sugar ABC transporter permease); ANH97750.1 (Hypothetical protein); ANH97751.1 (ABC transporter substrate-binding protein); ANH98358.1 (Sugar ABC transporter substrate-binding protein); ANH98359.1 (Sugar ABC transporter permease); ANH98360.1 (Sugar ABC transporter permease); ANH98361.1 (ABC transporter ATP-binding protein); ANH98362.1 (Mannitol dehydrogenase); ANH99610.1 (Sugar ABC transporter ATP-binding protein); ANH99611.1 (Sugar ABC transporter permease); ANH99612.1 (Sugar ABC transporter permease); ANH99613.1 (Sugar ABC transporter substrate-binding protein) -> Mixed, incl. ATP-binding cassette (ABC) transporter complex, substrate-binding subunit-containing, and ABC-type carbohydrate transporter activity
ANH98358.1 (Sugar ABC transporter substrate-binding protein); ANH98359.1 (Sugar ABC transporter permease); ANH98360.1 (Sugar ABC transporter permease); ANH98361.1 (ABC transporter ATP-binding protein); ANH98362.1 (Mannitol dehydrogenase) -> Mixed, incl. TOBE domain, and Alditol metabolic process
ANH97746.1 (ABC transporter ATP-binding protein); ANH97747.1 (ABC transporter ATP-binding protein); ANH97748.1 (ABC transporter permease); ANH97749.1 (Sugar ABC transporter permease); ANH97751.1 (ABC transporter substrate-binding protein) -> ATP-binding cassette (ABC) transporter complex, substrate-binding subunit-containing, and MetI-like superfamily
fur-2 (Transcriptional repressor); mltF (Lytic transglycosylase F); ANH96770.1 (NGG1p interacting factor NIF3); ANI00061.1 (Multi-copper polyphenol oxidoreductase); ANI00514.1 (Twitching motility protein PilT); ANI00515.1 (YggS family pyridoxal phosphate enzyme); ANI00517.1 (Hypothetical protein); ANI00518.1 (YggU family protein); metXS (Homoserine O-acetyltransferase); ANI00520.1 (Methionine biosynthesis protein MetW); ANI00521.1 (Homoserine acetyltransferase); ANI00523.1 (YggW family oxidoreductase); ANI00524.1 (Hypothetical protein) -> Mostly uncharacterized, incl. HemN C-terminal domain, and Intracellular receptor signaling pathway
metXS (Homoserine O-acetyltransferase); ANI00520.1 (Methionine biosynthesis protein MetW); ANI00521.1 (Homoserine acetyltransferase); ANI00523.1 (YggW family oxidoreductase); ANI00524.1 (Hypothetical protein) -> Mixed, incl. HemN C-terminal domain, and Succinyltransferase activity
ANH96886.1 (LysR family transcriptional regulator); ANH96887.1 (S-(hydroxymethyl)glutathione dehydrogenase/class III alcohol dehydroge); fghA (S-formylglutathione hydrolase); truD (tRNA pseudouridine(13) synthase TruD); surE (5'/3'-nucleotidase SurE); pcm (protein-L-isoaspartate O-methyltransferase); ANH97062.1 (L-threonine dehydrogenase); ANH98168.1 (Lactoylglutathione lyase); ANI00949.1 (DUF4946 domain-containing protein); ANH99379.1 (Hydroxyacid dehydrogenase); ANH99475.1 (Hydroxyacid dehydrogenase); ANH99492.1 (Dienelactone hydrolase); ANH99934.1 (Cell envelope biogenesis protein OmpA); ANH99935.1 (MBL fold metallo-hydrolase); ANH99936.1 (Helix-turn-helix transcriptional regulator); ANI00332.1 (Alcohol dehydrogenase) -> Mixed, incl. Alcohol dehydrogenase (NAD+) activity, and Aldehyde catabolic process
ANH96886.1 (LysR family transcriptional regulator); ANH96887.1 (S-(hydroxymethyl)glutathione dehydrogenase/class III alcohol dehydroge); fghA (S-formylglutathione hydrolase); truD (tRNA pseudouridine(13) synthase TruD); surE (5'/3'-nucleotidase SurE); pcm (protein-L-isoaspartate O-methyltransferase) -> Mixed, incl. Formaldehyde metabolic process, and XMP 5-nucleosidase activity
ANH98168.1 (Lactoylglutathione lyase); ANH99475.1 (Hydroxyacid dehydrogenase); ANH99934.1 (Cell envelope biogenesis protein OmpA); ANH99935.1 (MBL fold metallo-hydrolase); ANH99936.1 (Helix-turn-helix transcriptional regulator) -> Mixed, incl. Glycine zipper, and Lactate dehydrogenase activity
ANH95929.1 (acyl-CoA dehydrogenase); ANH96070.1 (3-hydroxyacyl-CoA dehydrogenase); ANH96243.1 (acyl-CoA dehydrogenase); ANH96448.1 (acetyl-CoA acetyltransferase); pcaF (3-oxoadipyl-CoA thiolase); ANH97080.1 (enoyl-CoA hydratase); ANH97392.1 (Glycerol acyltransferase); ANH97463.1 (acetyl-CoA acetyltransferase); ANH97464.1 (3-hydroxyacyl-CoA dehydrogenase); ANH97468.1 (enoyl-CoA hydratase); ANH97534.1 (acyl-CoA dehydrogenase); ANH97721.1 (3-methylcrotonyl-CoA carboxylase); ANH97722.1 (Catalyzes the hydration of gamma-carboxygeranoyl-CoA to 3-hydroxy-gamm); ANH97723.1 (methylcrotonoyl-CoA carboxylase); ANH97724.1 (isovaleryl-CoA dehydrogenase); ANH97725.1 (AMP-binding protein); ANH97726.1 (hydroxymethylglutaryl-CoA lyase); ANH98195.1 (enoyl-CoA hydratase); ANH98206.1 (AraC family transcriptional regulator); ANH98207.1 (AMP-binding protein); ANH98208.1 (3-hydroxy-2-methylbutyryl-CoA dehydrogenase); ANH98209.1 (acetyl-CoA acetyltransferase); ANH98210.1 (acyl-CoA dehydrogenase); ANH98211.1 (enoyl-CoA hydratase); ANH98212.1 (acyl-CoA dehydrogenase); ANH98213.1 (Crotonase); ANH98444.1 (acetoacetate-CoA ligase); ANH98479.1 (Formyl transferase); ANH98779.1 (succinyl-CoA--3-ketoacid-CoA transferase); ANH98780.1 (succinyl-CoA--3-ketoacid-CoA transferase); ANH98781.1 (acetyl-CoA acetyltransferase); fadA (3-ketoacyl-CoA thiolase); fadB (Multifunctional fatty acid oxidation complex subunit alpha); ANH99185.1 (TetR family transcriptional regulator); ANH99186.1 (Terpene utilization protein AtuA); ANH99187.1 (2,4-dienoyl-CoA reductase); ANH99188.1 (acetyl-CoA carboxylase carboxyltransferase subunit); ANH99189.1 (acyl-CoA dehydrogenase); ANH99190.1 (enoyl-CoA hydratase); ANH99191.1 (3-methylcrotonyl-CoA carboxylase); ANH99266.1 (enoyl-CoA hydratase); ANH99357.1 (acetyl-CoA acetyltransferase); ANH99375.1 (Electron transfer flavoprotein subunit beta); ANH99376.1 (Electron transporter RnfB); ANH99377.1 (Electron transfer flavoprotein-ubiquinone oxidoreductase); fadE (acyl-CoA dehydrogenase); ANH99596.1 (Long-chain fatty acid--CoA ligase); ANH99597.1 (Long-chain fatty acid--CoA ligase); ANH99689.1 (enoyl-CoA hydratase); ANH99929.1 (acyl-CoA dehydrogenase); ANH99939.1 (Long-chain fatty acid--CoA ligase); ANI00164.1 (DNA alkylation response protein); ANI00372.1 (acyl-CoA dehydrogenase); ANI00375.1 (acyl-CoA dehydrogenase) -> Cellular lipid catabolic process, and AMP-binding enzyme C-terminal domain
ANH95929.1 (acyl-CoA dehydrogenase); ANH96070.1 (3-hydroxyacyl-CoA dehydrogenase); ANH96448.1 (acetyl-CoA acetyltransferase); pcaF (3-oxoadipyl-CoA thiolase); ANH97080.1 (enoyl-CoA hydratase); ANH97463.1 (acetyl-CoA acetyltransferase); ANH97464.1 (3-hydroxyacyl-CoA dehydrogenase); ANH97468.1 (enoyl-CoA hydratase); ANH97534.1 (acyl-CoA dehydrogenase); ANH97721.1 (3-methylcrotonyl-CoA carboxylase); ANH97722.1 (Catalyzes the hydration of gamma-carboxygeranoyl-CoA to 3-hydroxy-gamm); ANH97723.1 (methylcrotonoyl-CoA carboxylase); ANH97724.1 (isovaleryl-CoA dehydrogenase); ANH97725.1 (AMP-binding protein); ANH97726.1 (hydroxymethylglutaryl-CoA lyase); ANH98195.1 (enoyl-CoA hydratase); ANH98206.1 (AraC family transcriptional regulator); ANH98207.1 (AMP-binding protein); ANH98208.1 (3-hydroxy-2-methylbutyryl-CoA dehydrogenase); ANH98209.1 (acetyl-CoA acetyltransferase); ANH98210.1 (acyl-CoA dehydrogenase); ANH98211.1 (enoyl-CoA hydratase); ANH98212.1 (acyl-CoA dehydrogenase); ANH98213.1 (Crotonase); ANH98479.1 (Formyl transferase); ANH98779.1 (succinyl-CoA--3-ketoacid-CoA transferase); ANH98780.1 (succinyl-CoA--3-ketoacid-CoA transferase); ANH98781.1 (acetyl-CoA acetyltransferase); fadA (3-ketoacyl-CoA thiolase); fadB (Multifunctional fatty acid oxidation complex subunit alpha); ANH99185.1 (TetR family transcriptional regulator); ANH99186.1 (Terpene utilization protein AtuA); ANH99187.1 (2,4-dienoyl-CoA reductase); ANH99188.1 (acetyl-CoA carboxylase carboxyltransferase subunit); ANH99189.1 (acyl-CoA dehydrogenase); ANH99190.1 (enoyl-CoA hydratase); ANH99191.1 (3-methylcrotonyl-CoA carboxylase); ANH99266.1 (enoyl-CoA hydratase); ANH99357.1 (acetyl-CoA acetyltransferase); ANH99375.1 (Electron transfer flavoprotein subunit beta); ANH99376.1 (Electron transporter RnfB); ANH99377.1 (Electron transfer flavoprotein-ubiquinone oxidoreductase); fadE (acyl-CoA dehydrogenase); ANH99689.1 (enoyl-CoA hydratase); ANH99929.1 (acyl-CoA dehydrogenase); ANI00164.1 (DNA alkylation response protein); ANI00372.1 (acyl-CoA dehydrogenase); ANI00375.1 (acyl-CoA dehydrogenase) -> Cellular lipid catabolic process, and Synthesis and degradation of ketone bodies
ANH95929.1 (acyl-CoA dehydrogenase); ANH96070.1 (3-hydroxyacyl-CoA dehydrogenase); ANH96448.1 (acetyl-CoA acetyltransferase); pcaF (3-oxoadipyl-CoA thiolase); ANH97080.1 (enoyl-CoA hydratase); ANH97463.1 (acetyl-CoA acetyltransferase); ANH97464.1 (3-hydroxyacyl-CoA dehydrogenase); ANH97468.1 (enoyl-CoA hydratase); ANH97534.1 (acyl-CoA dehydrogenase); ANH97721.1 (3-methylcrotonyl-CoA carboxylase); ANH97722.1 (Catalyzes the hydration of gamma-carboxygeranoyl-CoA to 3-hydroxy-gamm); ANH97723.1 (methylcrotonoyl-CoA carboxylase); ANH97724.1 (isovaleryl-CoA dehydrogenase); ANH97726.1 (hydroxymethylglutaryl-CoA lyase); ANH98195.1 (enoyl-CoA hydratase); ANH98210.1 (acyl-CoA dehydrogenase); ANH98211.1 (enoyl-CoA hydratase); ANH98212.1 (acyl-CoA dehydrogenase); ANH98213.1 (Crotonase); ANH98479.1 (Formyl transferase); ANH98779.1 (succinyl-CoA--3-ketoacid-CoA transferase); ANH98780.1 (succinyl-CoA--3-ketoacid-CoA transferase); ANH98781.1 (acetyl-CoA acetyltransferase); fadA (3-ketoacyl-CoA thiolase); fadB (Multifunctional fatty acid oxidation complex subunit alpha); ANH99185.1 (TetR family transcriptional regulator); ANH99186.1 (Terpene utilization protein AtuA); ANH99187.1 (2,4-dienoyl-CoA reductase); ANH99188.1 (acetyl-CoA carboxylase carboxyltransferase subunit); ANH99189.1 (acyl-CoA dehydrogenase); ANH99190.1 (enoyl-CoA hydratase); ANH99191.1 (3-methylcrotonyl-CoA carboxylase); ANH99266.1 (enoyl-CoA hydratase); ANH99357.1 (acetyl-CoA acetyltransferase); ANH99375.1 (Electron transfer flavoprotein subunit beta); ANH99376.1 (Electron transporter RnfB); ANH99377.1 (Electron transfer flavoprotein-ubiquinone oxidoreductase); fadE (acyl-CoA dehydrogenase); ANH99689.1 (enoyl-CoA hydratase); ANH99929.1 (acyl-CoA dehydrogenase); ANI00164.1 (DNA alkylation response protein); ANI00372.1 (acyl-CoA dehydrogenase); ANI00375.1 (acyl-CoA dehydrogenase) -> Cellular lipid catabolic process, and Synthesis and degradation of ketone bodies
ANH95929.1 (acyl-CoA dehydrogenase); ANH96070.1 (3-hydroxyacyl-CoA dehydrogenase); ANH96448.1 (acetyl-CoA acetyltransferase); pcaF (3-oxoadipyl-CoA thiolase); ANH97080.1 (enoyl-CoA hydratase); ANH97463.1 (acetyl-CoA acetyltransferase); ANH97464.1 (3-hydroxyacyl-CoA dehydrogenase); ANH97468.1 (enoyl-CoA hydratase); ANH97534.1 (acyl-CoA dehydrogenase); ANH97721.1 (3-methylcrotonyl-CoA carboxylase); ANH97722.1 (Catalyzes the hydration of gamma-carboxygeranoyl-CoA to 3-hydroxy-gamm); ANH97723.1 (methylcrotonoyl-CoA carboxylase); ANH97724.1 (isovaleryl-CoA dehydrogenase); ANH97726.1 (hydroxymethylglutaryl-CoA lyase); ANH98195.1 (enoyl-CoA hydratase); ANH98210.1 (acyl-CoA dehydrogenase); ANH98211.1 (enoyl-CoA hydratase); ANH98212.1 (acyl-CoA dehydrogenase); ANH98213.1 (Crotonase); ANH98779.1 (succinyl-CoA--3-ketoacid-CoA transferase); ANH98780.1 (succinyl-CoA--3-ketoacid-CoA transferase); ANH98781.1 (acetyl-CoA acetyltransferase); fadA (3-ketoacyl-CoA thiolase); fadB (Multifunctional fatty acid oxidation complex subunit alpha); ANH99266.1 (enoyl-CoA hydratase); ANH99357.1 (acetyl-CoA acetyltransferase); ANH99375.1 (Electron transfer flavoprotein subunit beta); ANH99376.1 (Electron transporter RnfB); ANH99377.1 (Electron transfer flavoprotein-ubiquinone oxidoreductase); fadE (acyl-CoA dehydrogenase); ANH99689.1 (enoyl-CoA hydratase); ANH99929.1 (acyl-CoA dehydrogenase); ANI00372.1 (acyl-CoA dehydrogenase); ANI00375.1 (acyl-CoA dehydrogenase) -> Cellular lipid catabolic process, and Synthesis and degradation of ketone bodies
ANH95929.1 (acyl-CoA dehydrogenase); ANH96070.1 (3-hydroxyacyl-CoA dehydrogenase); ANH96448.1 (acetyl-CoA acetyltransferase); pcaF (3-oxoadipyl-CoA thiolase); ANH97080.1 (enoyl-CoA hydratase); ANH97463.1 (acetyl-CoA acetyltransferase); ANH97464.1 (3-hydroxyacyl-CoA dehydrogenase); ANH97468.1 (enoyl-CoA hydratase); ANH97534.1 (acyl-CoA dehydrogenase); ANH97721.1 (3-methylcrotonyl-CoA carboxylase); ANH97722.1 (Catalyzes the hydration of gamma-carboxygeranoyl-CoA to 3-hydroxy-gamm); ANH97723.1 (methylcrotonoyl-CoA carboxylase); ANH97724.1 (isovaleryl-CoA dehydrogenase); ANH97726.1 (hydroxymethylglutaryl-CoA lyase); ANH98195.1 (enoyl-CoA hydratase); ANH98210.1 (acyl-CoA dehydrogenase); ANH98211.1 (enoyl-CoA hydratase); ANH98212.1 (acyl-CoA dehydrogenase); ANH98213.1 (Crotonase); ANH98779.1 (succinyl-CoA--3-ketoacid-CoA transferase); ANH98780.1 (succinyl-CoA--3-ketoacid-CoA transferase); ANH98781.1 (acetyl-CoA acetyltransferase); fadA (3-ketoacyl-CoA thiolase); fadB (Multifunctional fatty acid oxidation complex subunit alpha); ANH99266.1 (enoyl-CoA hydratase); ANH99357.1 (acetyl-CoA acetyltransferase); fadE (acyl-CoA dehydrogenase); ANH99689.1 (enoyl-CoA hydratase); ANH99929.1 (acyl-CoA dehydrogenase) -> Valine, leucine and isoleucine degradation, and Enoyl-CoA hydratase/isomerase
ANH95929.1 (acyl-CoA dehydrogenase); ANH96070.1 (3-hydroxyacyl-CoA dehydrogenase); ANH96448.1 (acetyl-CoA acetyltransferase); pcaF (3-oxoadipyl-CoA thiolase); ANH97463.1 (acetyl-CoA acetyltransferase); ANH97464.1 (3-hydroxyacyl-CoA dehydrogenase); ANH97468.1 (enoyl-CoA hydratase); ANH97534.1 (acyl-CoA dehydrogenase); ANH98195.1 (enoyl-CoA hydratase); ANH98210.1 (acyl-CoA dehydrogenase); ANH98211.1 (enoyl-CoA hydratase); ANH98212.1 (acyl-CoA dehydrogenase); ANH98213.1 (Crotonase); ANH98779.1 (succinyl-CoA--3-ketoacid-CoA transferase); ANH98780.1 (succinyl-CoA--3-ketoacid-CoA transferase); ANH98781.1 (acetyl-CoA acetyltransferase); fadA (3-ketoacyl-CoA thiolase); fadB (Multifunctional fatty acid oxidation complex subunit alpha); ANH99266.1 (enoyl-CoA hydratase); ANH99357.1 (acetyl-CoA acetyltransferase); fadE (acyl-CoA dehydrogenase); ANH99689.1 (enoyl-CoA hydratase); ANH99929.1 (acyl-CoA dehydrogenase) -> Lipid oxidation, and Acyl-CoA dehydrogenase, C-terminal domain
ANH95929.1 (acyl-CoA dehydrogenase); ANH96448.1 (acetyl-CoA acetyltransferase); pcaF (3-oxoadipyl-CoA thiolase); ANH97463.1 (acetyl-CoA acetyltransferase); ANH97464.1 (3-hydroxyacyl-CoA dehydrogenase); ANH97468.1 (enoyl-CoA hydratase); ANH97534.1 (acyl-CoA dehydrogenase); ANH98195.1 (enoyl-CoA hydratase); ANH98210.1 (acyl-CoA dehydrogenase); fadA (3-ketoacyl-CoA thiolase); fadB (Multifunctional fatty acid oxidation complex subunit alpha); fadE (acyl-CoA dehydrogenase) -> Fatty acid degradation
ANH96448.1 (acetyl-CoA acetyltransferase); ANH98210.1 (acyl-CoA dehydrogenase); fadA (3-ketoacyl-CoA thiolase); fadB (Multifunctional fatty acid oxidation complex subunit alpha); fadE (acyl-CoA dehydrogenase) -> Fatty acid degradation
rplS (50S ribosomal protein L19); rplT (50S ribosomal protein L20); rpmI (50S ribosomal protein L35); rpmA (50S ribosomal protein L27); rplU (50S ribosomal protein L21); rplQ (50S ribosomal protein L17) -> Mixed, incl. Translation protein SH3-like domain superfamily, and Ribosomal large subunit assembly
